Organism: Mus musculus (translated from human by orthology)
Evidence: text mining, prediction, high-throughput screens or automatic expansion of pathway diagrams; not curated as such by hand

Text-mined or predicted regulation:
Transcription factors without a cited paper, each regulates transcription of [this gene product]: Nr2c2 [ReMap, DoRothEA confidence D]

Target: Cox15
Identifier: Q8BJ03
Protein name: Heme A synthase COX15